Spermidine biosynthesis in Streptomyces antioxidans

Class: Amine and polyamine biosynthesis. Proteins placed by automatic annotation (unreviewed entries).

Sub-pathway: spermidine from putrescine
Step 1 of 1: spermidine synthase (EC 2.5.1.16). Genes: speE (VT50_0207045, A0A1V4DA36)
  S-adenosyl 3-(methylsulfanyl)propylamine + putrescine = S-methyl-5'-thioadenosine + spermidine + H(+) [RHEA:12721]
